Peptidoglycan biosynthesis in Leptobacterium flavescens

Class: Cell wall biogenesis. Proteins placed by automatic annotation (unreviewed entries).

Member: D-alanine--D-alanine ligase (EC 6.3.2.4). Genes: ddl (GWK08_02770, A0A6P0UIZ6)
  2 D-alanine + ATP = D-alanyl-D-alanine + ADP + phosphate + H(+) [RHEA:11224]
Member: UDP-N-acetylmuramate dehydrogenase (EC 1.3.1.98). Genes: murB (GWK08_02870, A0A6P0UJ11)
  UDP-N-acetyl-alpha-D-muramate + NADP(+) = UDP-N-acetyl-3-O-(1-carboxyvinyl)-alpha-D-glucosamine + NADPH + H(+) [RHEA:12248]
Member: glutamate racemase (EC 5.1.1.3). Genes: murI (GWK08_03875, A0A6P0UHT5)
  L-glutamate = D-glutamate [RHEA:12813]
Member: UDP-N-acetylmuramoyl-L-alanine--D-glutamate ligase (EC 6.3.2.9). Genes: murD (GWK08_03440, A0A6P0UJA9)
  UDP-N-acetyl-alpha-D-muramoyl-L-alanine + D-glutamate + ATP = UDP-N-acetyl-alpha-D-muramoyl-L-alanyl-D-glutamate + ADP + phosphate + H(+) [RHEA:16429]
Member: UDP-N-acetylglucosamine 1-carboxyvinyltransferase (EC 2.5.1.7). Genes: murA (GWK08_00575, A0A6P0UF73)
  phosphoenolpyruvate + UDP-N-acetyl-alpha-D-glucosamine = UDP-N-acetyl-3-O-(1-carboxyvinyl)-alpha-D-glucosamine + phosphate [RHEA:18681]
Member: UDP-N-acetylmuramate--L-alanine ligase (EC 6.3.2.8). Genes: murC (GWK08_03425, A0A6P0UHK0)
  UDP-N-acetyl-alpha-D-muramate + L-alanine + ATP = UDP-N-acetyl-alpha-D-muramoyl-L-alanine + ADP + phosphate + H(+) [RHEA:23372]
Member: UDP-N-acetylmuramoyl-L-alanyl-D-glutamate--2,6-diaminopimelate ligase (EC 6.3.2.13). Genes: murE (GWK08_03450, A0A6P0UIW7)
  UDP-N-acetyl-alpha-D-muramoyl-L-alanyl-D-glutamate + meso-2,6-diaminopimelate + ATP = UDP-N-acetyl-alpha-D-muramoyl-L-alanyl-gamma-D-glutamyl-meso-2,6-diaminopimelate + ADP + phosphate + H(+) [RHEA:23676]
Member: peptidoglycan glycosyltransferase (EC 2.4.99.28). Genes: mtgA (GWK08_12475, A0A6P0UP86)
  [GlcNAc-(1->4)-Mur2Ac(oyl-L-Ala-gamma-D-Glu-L-Lys-D-Ala-D-Ala)](n)-di-trans,octa-cis-undecaprenyl diphosphate + beta-D-GlcNAc-(1->4)-Mur2Ac(oyl-L-Ala-gamma-D-Glu-L-Lys-D-Ala-D-Ala)-di-trans,octa-cis-undecaprenyl diphosphate = [GlcNAc-(1->4)-Mur2Ac(oyl-L-Ala-gamma-D-Glu-L-Lys-D-Ala-D-Ala)](n+1)-di-trans,octa-cis-undecaprenyl diphosphate + di-trans,octa-cis-undecaprenyl diphosphate + H(+) [RHEA:23708]
Member: UDP-N-acetylmuramoyl-tripeptide--D-alanyl-D-alanine ligase (EC 6.3.2.10). Genes: murF (GWK08_16205, A0A6P0UT45)
  D-alanyl-D-alanine + UDP-N-acetyl-alpha-D-muramoyl-L-alanyl-gamma-D-glutamyl-meso-2,6-diaminopimelate + ATP = UDP-N-acetyl-alpha-D-muramoyl-L-alanyl-gamma-D-glutamyl-meso-2,6-diaminopimeloyl-D-alanyl-D-alanine + ADP + phosphate + H(+) [RHEA:28374]
Member: phospho-N-acetylmuramoyl-pentapeptide-transferase (EC 2.7.8.13). Genes: mraY (GWK08_03445, A0A6P0UGQ8)
  UDP-N-acetyl-alpha-D-muramoyl-L-alanyl-gamma-D-glutamyl-meso-2,6-diaminopimeloyl-D-alanyl-D-alanine + di-trans,octa-cis-undecaprenyl phosphate = di-trans,octa-cis-undecaprenyl diphospho-N-acetyl-alpha-D-muramoyl-L-alanyl-D-glutamyl-meso-2,6-diaminopimeloyl-D-alanyl-D-alanine + UMP [RHEA:28386]
Member: undecaprenyldiphospho-muramoylpentapeptide beta-N-acetylglucosaminyltransferase (EC 2.4.1.227). Genes: murG (GWK08_03430, A0A6P0UKR1)
  di-trans,octa-cis-undecaprenyl diphospho-N-acetyl-alpha-D-muramoyl-L-alanyl-D-glutamyl-meso-2,6-diaminopimeloyl-D-alanyl-D-alanine + UDP-N-acetyl-alpha-D-glucosamine = di-trans,octa-cis-undecaprenyl diphospho-[N-acetyl-alpha-D-glucosaminyl-(1->4)]-N-acetyl-alpha-D-muramoyl-L-alanyl-D-glutamyl-meso-2,6-diaminopimeloyl-D-alanyl-D-alanine + UDP + H(+) [RHEA:31227]
Other members. Genes: GWK08_14470 (A0A6P0UNV7)
